IMP biosynthesis via salvage pathway in Tritonibacter aquimaris

Class: Purine metabolism. Proteins placed by automatic annotation (unreviewed entries).

Sub-pathway: IMP from hypoxanthine
Step 1 of 1: hypoxanthine phosphoribosyltransferase (EC 2.4.2.8). Genes: hpt (GG681_01900, A0A844AJD8)
  GMP + diphosphate = guanine + 5-phospho-alpha-D-ribose 1-diphosphate [RHEA:25424]
  IMP + diphosphate = hypoxanthine + 5-phospho-alpha-D-ribose 1-diphosphate [RHEA:17973]
